A KEGG organism pathway
Organism: Pseudomonas gorinensis (Prokaryotes > Bacteria > other Gammaproteobacteria > Pseudomonas)
The steps and any description are KEGG's general ones. This genome's genes are matched to them by orthology.
Only part of this genome's gene assignments is listed here.

Reactions
* Bromoxynil => 3,5-Dibromo-4-hydroxybenzamide. Bromoxynil + H2O <=> 3,5-Dibromo-4-hydroxybenzamide (R07780, EC 4.2.1.84). Catalysed by nitrile hydratase subunit alpha: U771_17950; nitrile hydratase subunit beta: U771_17955.
* 5-Fluoromuconolactone => 2-Maleylacetate. 5-Fluoromuconolactone + H2O <=> 2-Maleylacetate + Hydrofluoric acid (R08120, EC 3.1.1.45). Catalysed by carboxymethylenebutenolidase: U771_18510.
* 4-Fluoromuconolactone => 2-Maleylacetate. 4-Fluoromuconolactone + H2O <=> 2-Maleylacetate + Hydrofluoric acid (R08121, EC 3.1.1.45). Catalysed by carboxymethylenebutenolidase: U771_18510.

This pathway is Fluorobenzoate degradation - Pseudomonas gorinensis.
KEGG pathway psk00364
Class: Metabolism > Xenobiotics biodegradation and metabolism
